EMBL GEMs Granulicoccus phenolivorans DSM 17626: Nucleotide Metabolism
Organism: Granulicoccus phenolivorans DSM 17626
3 reactions and 3 genes.
The model file names no subsystems; reactions are grouped by the subsystem or pathway that their identifiers have in BiGG, VMH, KEGG or MetaCyc, so a group may be only a fragment of its pathway.

1. Adenylate kinase (Inorganic triphosphate) (ADK2), EC 2.7.4.3
   AMP + Inorganic triphosphate <=> ADP + Diphosphate  (cytosol)
   Genes: WP_026928243.1

2. CTP synthase  NH3 (CTPS1), EC 6.3.4.2
   ATP + Ammonium + UTP => ADP + CTP + 2 H+ + Phosphate  (cytosol)
   Genes: WP_051215505.1

3. 5-Methylcytosine aminohydrolase (MCSNAH), EC 3.5.4.1
   H+ + H2O + 5-Methylcytosine <=> Ammonium + Thymine  (cytosol)
   Genes: WP_026926346.1

Genes: WP_026928243.1, WP_051215505.1, WP_026926346.1